Organism: Streptomyces liangshanensis. Proteins placed by automatic annotation (unreviewed entries).

Sub-pathway: 5-phospho-alpha-D-ribose 1-diphosphate from D-ribose 5-phosphate (route I)
Step 1 of 1: ribose-phosphate diphosphokinase (EC 2.7.6.1). Genes: prs (HA039_20955, A0A6G9H1M5)
  D-ribose 5-phosphate + ATP = 5-phospho-alpha-D-ribose 1-diphosphate + AMP + H(+) [RHEA:15609]

Pathway: 5-phospho-alpha-D-ribose 1-diphosphate biosynthesis (metabolic intermediate biosynthesis) in Streptomyces liangshanensis.
